Nocardia sp. BCHNH01
====================

Carbohydrate-active enzymes of this genome, by CAZy family (locus or protein name [GenBank protein]).
Taxonomy ID: 2893020
Lineage: cellular organisms; Bacteria; Bacillati; Actinomycetota; Actinomycetes; Mycobacteriales; Nocardiaceae; Nocardia; unclassified Nocardia
Glycoside Hydrolases (GH) in 49 proteins; GlycosylTransferases (GT) in 64 proteins; Polysaccharide Lyases (PL) in 1 proteins; Carbohydrate Esterases (CE) in 16 proteins; Auxiliary Activitys (AA) in 1 proteins; Carbohydrate-Binding Modules (CBM) in 5 proteins

GH1
  LPY97_09180 [UFS98046.1]
  LPY97_36975 [UFS96176.1]
  LPY97_09190 [UFS98048.1]
GH3
  LPY97_14865 [UFS99079.1]
  LPY97_22400 [UFS93567.1]
  LPY97_26925 [UFS94377.1]
GH5
  LPY97_11705 [UFS98511.1]
  LPY97_01625 [UFS96663.1]
  LPY97_31600 [UFS95198.1]
  LPY97_21480 [UFS93403.1]
GH13
  LPY97_34595 [UFS95739.1]
  LPY97_36420 [UFS96076.1]
  LPY97_16695 (TreY) [UFS99994.1]
GH15
  LPY97_37425 [UFS96253.1]
  LPY97_20535 [UFS93240.1]
  LPY97_30510 (OtsB) [UFS95008.1]
GH20
  LPY97_25500 [UFS94114.1]
GH23
  LPY97_05540 [UFT00400.1]
GH25
  LPY97_27305 [UFS94443.1]
GH43
  LPY97_00835 [UFS96521.1]
GH57
  LPY97_37800 [UFS96322.1]
GH63
  LPY97_27300 [UFT00169.1]
GH65
  LPY97_08720 [UFS97962.1]
  LPY97_08760 (OtsB) [UFS99898.1]
  LPY97_19855 [UFS93124.1]
GH76
  LPY97_22465 [UFS93579.1]
  LPY97_26395 [UFS94277.1]
GH172
  LPY97_37070 [UFS96190.1]
GH176
  LPY97_07665 [UFS97772.1]
  LPY97_32610 [UFS95376.1]
GH183
  LPY97_26370 [UFS94273.1]
  LPY97_27990 [UFS94564.1]
  LPY97_26880 [UFS94369.1]
  LPY97_21460 [UFS93399.1]
GHnc
  LPY97_16755 [UFS99423.1]
  LPY97_05300 [UFS97335.1]
  LPY97_14565 [UFS99025.1]
  LPY97_23010 [UFT00104.1]
  LPY97_08395 [UFS97904.1]
  LPY97_31620 [UFS95201.1]
  LPY97_23730 [UFS93795.1]
  LPY97_22585 [UFS93597.1]
  LPY97_24330 [UFS93904.1]
  LPY97_21700 [UFS93444.1]
  LPY97_20425 [UFS93223.1]
  LPY97_21705 [UFS93445.1]
  LPY97_22060 [UFS93509.1]
GT1
  LPY97_06475 [UFS97548.1]
  LPY97_04695 [UFS97228.1]
  LPY97_35565 [UFS95918.1]
  LPY97_35570 [UFS95919.1]
  LPY97_02400 [UFS96804.1]
  LPY97_18820 [UFS99779.1]
  LPY97_21470 [UFS93401.1]
  LPY97_30930 [UFS95082.1]
GT2
  LPY97_31490 (fragment) [UFT00245.1]
  LPY97_15535 [UFS99197.1]
  LPY97_15590 [UFS99207.1]
  LPY97_13945 [UFS98907.1]
  LPY97_16745 [UFS99421.1]
  LPY97_13820 [UFS98883.1]
  LPY97_17070 [UFS99472.1]
  LPY97_10940 [UFS98368.1]
  LPY97_26020 [UFS94208.1]
  LPY97_29065 [UFS94758.1]
  LPY97_24315 (MftF) [UFS93901.1]
  LPY97_28690 [UFS94693.1]
  LPY97_21140 [UFS93345.1]
  LPY97_29000 [UFS94746.1]
  LPY97_26635 [UFS94322.1]
  LPY97_28990 [UFS94744.1]
GT4
  LPY97_21755 (GlgA) [UFT00083.1]
  LPY97_13885 (fragment) [UFS99964.1]
  LPY97_09990 [UFS98189.1]
  LPY97_13850 [UFS98889.1]
  LPY97_13845 [UFS98888.1]
  LPY97_37795 [UFS96321.1]
  LPY97_18815 [UFS99778.1]
  LPY97_07670 [UFT00423.1]
  LPY97_17170 [UFS99490.1]
  LPY97_05225 [UFS97322.1]
  LPY97_13855 [UFS98890.1]
  LPY97_25155 (MshA) [UFS94050.1]
  LPY97_30565 [UFS95018.1]
  LPY97_27010 [UFS94391.1]
GT9
  LPY97_12445 [UFS98641.1]
GT20
  LPY97_31035 [UFS95102.1]
GT28
  LPY97_19760 [UFT00047.1]
GT35
  LPY97_34605 (GlgP) [UFS95741.1]
GT39
  LPY97_23350 [UFT00113.1]
GT51
  LPY97_27425 [UFT00172.1]
  LPY97_27395 [UFS94458.1]
  LPY97_29885 [UFS94899.1]
GT53
  LPY97_16890 [UFS99999.1]
  LPY97_28840 [UFT00193.1]
  LPY97_28845 [UFS94716.1]
GT81
  LPY97_21830 [UFS93467.1]
  LPY97_22860 [UFS93648.1]
GT85
  LPY97_28865 [UFT00194.1]
GT87
  LPY97_22045 (fragment) [UFT00087.1]
  LPY97_10925 [UFS98365.1]
  LPY97_10920 [UFS98364.1]
  LPY97_07800 [UFS97796.1]
  LPY97_31230 (fragment) [UFS95137.1]
  LPY97_19595 [UFS93076.1]
GT89
  LPY97_10915 [UFS99924.1]
  LPY97_28705 [UFT00190.1]
  LPY97_07760 [UFT00425.1]
GT119
  LPY97_16995 (FtsW) [UFS99461.1]
  LPY97_28245 [UFS94609.1]
GTnc
  LPY97_09765 [UFS98152.1]
PL12
  LPY97_13805 [UFS98880.1]
CE1
  LPY97_28740 [UFT00191.1]
  LPY97_02215 [UFS96771.1]
  LPY97_19865 [UFT00050.1]
  LPY97_28715 [UFS94695.1]
  LPY97_28730 [UFS94698.1]
  LPY97_28710 [UFS94694.1]
  LPY97_28725 [UFS94697.1]
  LPY97_28720 [UFS94696.1]
CE4
  LPY97_14230 [UFS98959.1]
  LPY97_02045 (PuuE) [UFS96740.1]
CE5
  LPY97_14000 [UFS98918.1]
CE9
  LPY97_06580 [UFS97568.1]
  LPY97_25460 [UFS94106.1]
CE14
  LPY97_22550 (McA) [UFT00098.1]
  LPY97_22020 (MshB) [UFS93503.1]
CEnc
  LPY97_06415 [UFS97537.1]
AA10+CBM12
  LPY97_26795 [UFS94354.1]
CBM48+GH13
  LPY97_34590 (GlgB) [UFS95738.1]
  LPY97_16690 (GlgX) [UFS99411.1]
CBM50
  LPY97_23780 [UFS93805.1]
CBM63
  LPY97_14015 [UFS98921.1]